Phytoene biosynthesis in Nocardioides exalbidus

Class: Carotenoid biosynthesis. Proteins placed by automatic annotation (unreviewed entries).

Other members. Genes: SAMN04489844_4113 (A0A1H4ZGQ1)
